# Protein homeostasis > autophagy > phagophore expansion > ATG8-binding cargo receptor activities > cargo receptor protein (ATI3)

Organism: Acer truncatum
Source: MapMan bin assignment (PLAZA 5.0)

Genes assigned to this bin (3):
- Atru.chr10.1682
- Atru.chr2.2242
- Atru.chr6.2814

Identifier: 19.3.3.1.3
Parent bin: Protein homeostasis > autophagy > phagophore expansion > ATG8-binding cargo receptor activities
